Organism: Manihot esculenta
Source: MapMan bin assignment (MapMan store resource 540)

Genes assigned to this bin (4):
- LOC110603503 (eukaryotic initiation factor 4A-14)
- LOC110611033 (uncharacterized LOC110611033)
- LOC110613476 (eukaryotic initiation factor 4A-14)
- LOC110626612 (eukaryotic initiation factor 4A-8)

MapMan bin: Protein biosynthesis > translation initiation > mRNA loading > mRNA unwinding factor (eIF4A)
Identifier: 17.3.2.1
Parent bin: Protein biosynthesis > translation initiation > mRNA loading
